Organism: Pedobacter chinensis. Proteins placed by automatic annotation (unreviewed entries).

Member: 6-carboxytetrahydropterin synthase (EC 4.1.2.50). Genes: DU508_06975 (A0A369Q1P8)
  7,8-dihydroneopterin 3'-triphosphate + H2O = 6-carboxy-5,6,7,8-tetrahydropterin + triphosphate + acetaldehyde + 2 H(+) [RHEA:27966]
Member: 7-carboxy-7-deazaguanine synthase (EC 4.3.99.3). Genes: queE (DU508_00555, A0A369Q5H7)
  6-carboxy-5,6,7,8-tetrahydropterin + H(+) = 7-carboxy-7-carbaguanine + NH4(+) [RHEA:27974]

Pathway: 7-cyano-7-deazaguanine biosynthesis (purine metabolism) in Pedobacter chinensis.
